Carbon fixation in photosynthetic organisms - Octadecabacter temperatus
KEGG pathway otm00710
Organism: Octadecabacter temperatus (Prokaryotes > Bacteria > Alphaproteobacteria > Octadecabacter)
Genes are placed on KEGG's reference pathway by orthology. The organism may not use every step.
Class: Metabolism > Energy metabolism

[CAM (Crassulacean acid metabolism), light (module M00169, complete in this genome)]
(1) (S)-Malate <=> Pyruvate + CO2. (S)-Malate + NADP+ <=> Pyruvate + CO2 + NADPH + H+ (R00216, EC 1.1.1.40). Catalysed by malate dehydrogenase (oxaloacetate-decarboxylating)(NADP+): maeA (OSB_21690), maeB (OSB_23010), tme (OSB_31970).
(2) Pyruvate => Phosphoenolpyruvate. ATP + Pyruvate + Orthophosphate <=> AMP + Phosphoenolpyruvate + Diphosphate (R00206, EC 2.7.9.1). Catalysed by pyruvate, orthophosphate dikinase: ppdK (OSB_09690).

[Reductive pentose phosphate cycle (Calvin cycle) (module M00165, partly present)]
(1) CO2 + D-Ribulose 1,5-bisphosphate => 3-Phospho-D-glycerate. Reaction R00024. No gene is listed for this step.
(2) 3-Phospho-D-glycerate => 3-Phospho-D-glyceroyl phosphate. ATP + 3-Phospho-D-glycerate <=> ADP + 3-Phospho-D-glyceroyl phosphate (R01512, EC 2.7.2.3). Catalysed by phosphoglycerate kinase: pgk (OSB_19320).
(3) 3-Phospho-D-glyceroyl phosphate => D-Glyceraldehyde 3-phosphate. D-Glyceraldehyde 3-phosphate + Orthophosphate + NAD+ <=> 3-Phospho-D-glyceroyl phosphate + NADH + H+ (R01061, EC 1.2.1.12). Catalysed by glyceraldehyde 3-phosphate dehydrogenase (phosphorylating): gap (OSB_16900), gapA (OSB_16930).
(4) D-Glyceraldehyde 3-phosphate <=> Glycerone phosphate (R01015, EC 5.3.1.1). Catalysed by triosephosphate isomerase (TIM): tpiA (OSB_17510).
(5) D-Glyceraldehyde 3-phosphate + Glycerone phosphate => D-Fructose 1,6-bisphosphate. D-Fructose 1,6-bisphosphate <=> Glycerone phosphate + D-Glyceraldehyde 3-phosphate (R01068, EC 4.1.2.13). Catalysed by fructose-bisphosphate aldolase, class I: fda (OSB_19330); fructose-bisphosphate aldolase, class II: fba (OSB_26470).
(6) D-Fructose 1,6-bisphosphate => D-Fructose 6-phosphate. D-Fructose 1,6-bisphosphate + H2O <=> D-Fructose 6-phosphate + Orthophosphate (R00762, EC 3.1.3.11). Catalysed by fructose-1,6-bisphosphatase II / sedoheptulose-1,7-bisphosphatase: glpX (OSB_22590).
(7) D-Fructose 6-phosphate + D-Glyceraldehyde 3-phosphate <=> D-Erythrose 4-phosphate + D-Xylulose 5-phosphate (R01067, EC 2.2.1.1). Catalysed by transketolase: tktA (OSB_16870).
(8) D-Erythrose 4-phosphate + Glycerone phosphate => Sedoheptulose 1,7-bisphosphate. Sedoheptulose 1,7-bisphosphate <=> Glycerone phosphate + D-Erythrose 4-phosphate (R01829, EC 4.1.2.13). Catalysed by fructose-bisphosphate aldolase, class I: fda; fructose-bisphosphate aldolase, class II: fba.
(9) From the product of step 7: D-Erythrose 4-phosphate + D-Fructose 6-phosphate => Sedoheptulose 7-phosphate + D-Glyceraldehyde 3-phosphate. Sedoheptulose 7-phosphate + D-Glyceraldehyde 3-phosphate <=> D-Erythrose 4-phosphate + D-Fructose 6-phosphate (R08575, EC 2.2.1.2). Catalysed by transaldolase: tal (OSB_06930).
(10) From the product of step 8: Sedoheptulose 1,7-bisphosphate => Sedoheptulose 7-phosphate. Sedoheptulose 1,7-bisphosphate + H2O <=> Sedoheptulose 7-phosphate + Orthophosphate (R01845, EC 3.1.3.11, 3.1.3.37). Catalysed by fructose-1,6-bisphosphatase II / sedoheptulose-1,7-bisphosphatase: glpX.
(11) Sedoheptulose 7-phosphate + D-Glyceraldehyde 3-phosphate <=> D-Ribose 5-phosphate + D-Xylulose 5-phosphate (R01641, EC 2.2.1.1). Catalysed by transketolase: tktA.
(12) D-Ribose 5-phosphate <=> D-Ribulose 5-phosphate (R01056, EC 5.3.1.6). Catalysed by ribose 5-phosphate isomerase A: rpiA (OSB_10390); ribose 5-phosphate isomerase B: rpiB (OSB_09620).
(13) From the product of step 11: D-Xylulose 5-phosphate => D-Ribulose 5-phosphate. D-Ribulose 5-phosphate <=> D-Xylulose 5-phosphate (R01529, EC 5.1.3.1). Catalysed by ribulose-phosphate 3-epimerase: rpe (OSB_27040).
(14) D-Ribulose 5-phosphate => D-Ribulose 1,5-bisphosphate. Reaction R01523. No gene is listed for this step.

[Further reactions]
- Oxaloacetate => (S)-Malate. (S)-Malate + NAD+ <=> Oxaloacetate + NADH + H+ (R00342, EC 1.1.1.37). Catalysed by malate dehydrogenase: mdh (OSB_04730).
- Oxaloacetate => Phosphoenolpyruvate. ATP + Oxaloacetate <=> ADP + Phosphoenolpyruvate + CO2 (R00341, EC 4.1.1.49). Catalysed by phosphoenolpyruvate carboxykinase (ATP): pckA (OSB_02240).

[Modules complete in this genome]
- CAM (Crassulacean acid metabolism), light (M00169)
